Metabolic network bigg_iPC815 of Yersinia pestis: one group of reactions.

- H(+) (translocated) <=> H(+) [periplasmic space]
- H(+) (translocated) <=> H(+) [extracellular region]
- H(+) (translocated) <=> H(+) [cytoplasm]
- Glycolate oxidase (GLYCTO2): ubiquinone-8 + glycolate => ubiquinol-8 + glyoxylate [cytoplasm]
- Glycolate oxidase (GLYCTO4): 2-demethylmenaquinone-8 + glycolate => 2-demethylmenaquinol-8 + glyoxylate [cytoplasm]
- KO-KDO hexa-acyl lipid A synthesis from KDO2 hexa-acyl lipid A (KOKDO_LIPAhexa): 2-oxoglutarate + KDO2-(lauroyl)-(hexadecenoic)-lipid4 + O2 <=> CO2 + KO-KDO-laur-hde-lipid4 + succinate [cytoplasm]. Genes: YPO1650
- KO-KDO penta-acyl lipid A synthesis from KDO2 penta-acyl lipid A (KOKDO_LIPApenta): 2-oxoglutarate + KDO2-(lauroyl)-lipid4 + O2 => CO2 + KO-KDO-pentaacyl-lipid4 + succinate [cytoplasm]. Genes: YPO1650
- KO-KDO tetra-acyl lipid A synthesis from KDO2 tetra-acyl lipid A (KOKDO_LIPAtetra): alpha-Kdo-(2->4)-alpha-Kdo-(2->6)-lipid IVA (E. coli) + 2-oxoglutarate + O2 => CO2 + KO-KDO-LIPID A + succinate [cytoplasm]. Genes: YPO1650
- Lauroyl acyltransferase to tetra-acyl KDO2 lipid A (LAURTRANS): alpha-Kdo-(2->4)-alpha-Kdo-(2->6)-lipid IVA (E. coli) + Dodecanoyl-[acyl-carrier protein] <=> acyl carrier protein + KDO2-(lauroyl)-lipid4 [cytoplasm]. Genes: YPO2063
- Lysophospholipase L1 (2-acylglycerophosphotidate, n-C16:1) (periplasm) (LPLIPAL1A161pp): 1-hexadec-9-enoyl-sn-glycerol 3-phosphate + H2O => (9Z)-hexadecenoate + sn-glycerol 3-phosphate [periplasmic space]. Genes: YPO3080
- Lysophospholipase L1 (2-acylglycerophosphotidate, n-C18:1) (periplasm) (LPLIPAL1A181pp): 1-(11E-octadecenoyl)-sn-glycero-3-phosphate + H2O => (9Z)-octadecenoate + sn-glycerol 3-phosphate + H(+) [periplasmic space]. Genes: YPO3080
- Lysophospholipase L1 (2-acylglycerophosphoethanolamine, n-C12:0) (periplasm) (LPLIPAL1E120pp): PE(12:0/0:0) + H2O => glycerophosphatidylethanolamine + H(+) + dodecanoate [periplasmic space]. Genes: YPO3080
- Lysophospholipase L1 (2-acylglycerophosphoethanolamine, n-C14:0) (periplasm) (LPLIPAL1E140pp): 1-tetradecanoyl-sn-glycero-3-phosphoethanolamine + H2O => glycerophosphatidylethanolamine + H(+) + tetradecanoate [periplasmic space]. Genes: YPO3080
- Lysophospholipase L1 (2-acylglycerophosphoethanolamine, n-C14:1) (periplasm) (LPLIPAL1E141pp): 1-Acyl-sn-glycero-3-phosphoethanolamine (n-C14:1) + H2O => (9E)-tetradecenoic acid + glycerophosphatidylethanolamine + H(+) [periplasmic space]. Genes: YPO3080
- Lysophospholipase L1 (2-acylglycerophosphoethanolamine, n-C16:0) (periplasm) (LPLIPAL1E160pp): 1-hexadecanoyl-sn-glycero-3-phosphoethanolamine + H2O => hexadecanoate + glycerophosphatidylethanolamine + H(+) [periplasmic space]. Genes: YPO3080
- Lysophospholipase L1 (2-acylglycerophosphoethanolamine, n-C16:1) (periplasm) (LPLIPAL1E161pp): a 1-acyl-sn-glycero-3-phosphoethanolamine (n-C16:1) + H2O => (9Z)-hexadecenoate + glycerophosphatidylethanolamine + H(+) [periplasmic space]. Genes: YPO3080
- Lysophospholipase L1 (2-acylglycerophosphoethanolamine, n-C18:1) (periplasm) (LPLIPAL1E181pp): 1-Oleoylglycerophosphoethanolamine (Delta 9) + H2O => glycerophosphatidylethanolamine + (9Z)-octadecenoate + H(+) [periplasmic space]. Genes: YPO3080
- Lysophospholipase L1 (2-acylglycerophosphoglycerol, n-C14:0) (periplasm) (LPLIPAL1G140pp): 1-tetradecanoyl-sn-glycero-3-phospho-(1'-sn-glycerol) + H2O => sn-glycero-3-phospho-(1'-rac-glycerol) + H(+) + tetradecanoate [periplasmic space]. Genes: YPO3080
- Lysophospholipase L1 (2-acylglycerophosphoglycerol, n-C14:1) (periplasm) (LPLIPAL1G141pp): 1-Acyl-sn-glycero-3-phosphoglycerol (n-C14:1) + H2O => sn-glycero-3-phospho-(1'-rac-glycerol) + (9E)-tetradecenoic acid + H(+) [periplasmic space]. Genes: YPO3080
- Lysophospholipase L1 (2-acylglycerophosphoglycerol, n-C16:0) (periplasm) (LPLIPAL1G160pp): 1-hexadecanoyl-sn-glycero-3-phospho-(1'-sn-glycerol) + H2O => hexadecanoate + sn-glycero-3-phospho-(1'-rac-glycerol) + H(+) [periplasmic space]. Genes: YPO3080
- Lysophospholipase L1 (2-acylglycerophosphoglycerol, n-C16:1) (periplasm) (LPLIPAL1G161pp): PG(16:1(9Z)/0:0) + H2O => sn-glycero-3-phospho-(1'-rac-glycerol) + (9Z)-hexadecenoate + 2 H(+) [periplasmic space]. Genes: YPO3080
- Lysophospholipase L1 (2-acylglycerophosphoglycerol, n-C18:0) (periplasm) (LPLIPAL1G180pp): 1-octadecanoyl-sn-glycero-3-phospho-(1'-sn-glycerol) + H2O => sn-glycero-3-phospho-(1'-rac-glycerol) + H(+) + octadecanoate [periplasmic space]. Genes: YPO3080
- Lysophospholipase L1 (2-acylglycerophosphoglycerol, n-C18:1) (periplasm) (LPLIPAL1G181pp): 1-Acyl-sn-glycero-3-phosphoglycerol (n-C18:1) + H2O => sn-glycero-3-phospho-(1'-rac-glycerol) + (9Z)-octadecenoate + H(+) [periplasmic space]. Genes: YPO3080
- Lysophospholipase L2 (2-acylglycerophosphotidate, n-C16:1) (LPLIPAL2A161): 2-hexadec-9-enoyl-sn-glycerol 3-phosphate + H2O => (9Z)-hexadecenoate + sn-glycerol 3-phosphate [cytoplasm]. Genes: YPO3830
- Lysophospholipase L2 (2-acylglycerophosphotidate, n-C18:1) (LPLIPAL2A181): 2-octadec-11-enoyl-sn-glycerol 3-phosphate + H2O => (9Z)-octadecenoate + sn-glycerol 3-phosphate [cytoplasm]. Genes: YPO3830
- Lysophospholipase L2 (acyltransferase, 2-acyl-glycerophosphoethanolamine, n-C12:0) (LPLIPAL2ATE120): dilauroyl phosphatidylglycerol + 2-dodecanoyl-sn-glycero-3-phosphoethanolamine => glycerophosphatidylethanolamine + Acyl phosphatidylglycerol (n-C12:0) + H(+) [cytoplasm]. Genes: YPO3830
- Lysophospholipase L2 (acyltransferase, 2-acyl-glycerophosphoethanolamine, n-C14:0) (LPLIPAL2ATE140): Phosphatidylglycerol (ditetradecanoyl, n-C14:0) + PE(0:0/14:0) => glycerophosphatidylethanolamine + Acyl phosphatidylglycerol (n-C14:0) [cytoplasm]. Genes: YPO3830
- Lysophospholipase L2 (acyltransferase, 2-acyl-glycerophosphoethanolamine, n-C14:1) (LPLIPAL2ATE141): 2-Acyl-sn-glycero-3-phosphoethanolamine (n-C14:1) + Phosphatidylglycerol (ditetradec-7-enoyl, n-C14:1) => glycerophosphatidylethanolamine + Acyl phosphatidylglycerol (n-C14:1) [cytoplasm]. Genes: YPO3830
- Lysophospholipase L2 (acyltransferase, 2-acyl-glycerophosphoethanolamine, n-C16:0) (LPLIPAL2ATE160): dipalmitoyl phosphatidylglycerol + 2-hexadecanoyl-sn-glycero-3-phosphoethanolamine => glycerophosphatidylethanolamine + Acyl phosphatidylglycerol (n-C16:0) + H(+) [cytoplasm]. Genes: YPO3830
- Lysophospholipase L2 (acyltransferase, 2-acyl-glycerophosphoethanolamine, n-C16:1) (LPLIPAL2ATE161): 2-Acyl-sn-glycero-3-phosphoethanolamine (n-C16:1) + Phosphatidylglycerol (dihexadec-9-enoyl, n-C16:1) => glycerophosphatidylethanolamine + Acyl phosphatidylglycerol (n-C16:1) [cytoplasm]. Genes: YPO3830
- Lysophospholipase L2 (acyltransferase, 2-acyl-glycerophosphoethanolamine, n-C18:0) (LPLIPAL2ATE180): distearoyl phosphatidylglycerol + 2-octadecanoyl-sn-glycero-3-phosphoethanolamine zwitterion => glycerophosphatidylethanolamine + Acyl phosphatidylglycerol (n-C18:0) + H(+) [cytoplasm]. Genes: YPO3830
- Lysophospholipase L2 (acyltransferase, 2-acyl-glycerophosphoethanolamine, n-C18:1) (LPLIPAL2ATE181): 2-Acyl-sn-glycero-3-phosphoethanolamine (n-C18:1) + Phosphatidylglycerol (dioctadec-11-enoyl, n-C18:1) => glycerophosphatidylethanolamine + Acyl phosphatidylglycerol (n-C18:1) [cytoplasm]. Genes: YPO3830
- Lysophospholipase L2 (acyltransferase, 2-acyl-glycerophosphoglycerol, n-C12:0) (LPLIPAL2ATG120): dilauroyl phosphatidylglycerol + 2-Acyl-sn-glycero-3-phosphoglycerol (n-C12:0) => sn-glycero-3-phospho-(1'-rac-glycerol) + Acyl phosphatidylglycerol (n-C12:0) [cytoplasm]. Genes: YPO3830
- Lysophospholipase L2 (acyltransferase, 2-acyl-glycerophosphoglycerol, n-C14:0) (LPLIPAL2ATG140): 2-tetradecanoyl-sn-glycero-3-phospho-(1'-sn-glycerol) + Phosphatidylglycerol (ditetradecanoyl, n-C14:0) => sn-glycero-3-phospho-(1'-rac-glycerol) + Acyl phosphatidylglycerol (n-C14:0) [cytoplasm]. Genes: YPO3830
- Lysophospholipase L2 (acyltransferase, 2-acyl-glycerophosphoglycerol, n-C14:1) (LPLIPAL2ATG141): Phosphatidylglycerol (ditetradec-7-enoyl, n-C14:1) + 2-Acyl-sn-glycero-3-phosphoglycerol (n-C14:1) => sn-glycero-3-phospho-(1'-rac-glycerol) + Acyl phosphatidylglycerol (n-C14:1) [cytoplasm]. Genes: YPO3830
- Lysophospholipase L2 (acyltransferase, 2-acyl-glycerophosphoglycerol, n-C16:0) (LPLIPAL2ATG160): 2-hexadecanoyl-sn-glycero-3-phospho-(1'-sn-glycerol) + dipalmitoyl phosphatidylglycerol => sn-glycero-3-phospho-(1'-rac-glycerol) + Acyl phosphatidylglycerol (n-C16:0) [cytoplasm]. Genes: YPO3830
- Lysophospholipase L2 (acyltransferase, 2-acyl-glycerophosphoglycerol, n-C16:1) (LPLIPAL2ATG161): 2-Acyl-sn-glycero-3-phosphoglycerol (n-C16:1) + Phosphatidylglycerol (dihexadec-9-enoyl, n-C16:1) => sn-glycero-3-phospho-(1'-rac-glycerol) + Acyl phosphatidylglycerol (n-C16:1) [cytoplasm]. Genes: YPO3830
- Lysophospholipase L2 (acyltransferase, 2-acyl-glycerophosphoglycerol, n-C18:0) (LPLIPAL2ATG180): distearoyl phosphatidylglycerol + 2-Acyl-sn-glycero-3-phosphoglycerol (n-C18:0) => sn-glycero-3-phospho-(1'-rac-glycerol) + Acyl phosphatidylglycerol (n-C18:0) [cytoplasm]. Genes: YPO3830
- Lysophospholipase L2 (acyltransferase, 2-acyl-glycerophosphoglycerol, n-C18:1) (LPLIPAL2ATG181): 2-Acyl-sn-glycero-3-phosphoglycerol (n-C18:1) + Phosphatidylglycerol (dioctadec-11-enoyl, n-C18:1) => sn-glycero-3-phospho-(1'-rac-glycerol) + Acyl phosphatidylglycerol (n-C18:1) [cytoplasm]. Genes: YPO3830
- Lysophospholipase L2 (2-acylglycerophosphoethanolamine, n-C12:0) (LPLIPAL2E120): 2-dodecanoyl-sn-glycero-3-phosphoethanolamine + H2O => glycerophosphatidylethanolamine + H(+) + dodecanoate [cytoplasm]. Genes: YPO3830
- Lysophospholipase L2 (2-acylglycerophosphoethanolamine, n-C14:0) (LPLIPAL2E140): PE(0:0/14:0) + H2O => glycerophosphatidylethanolamine + H(+) + tetradecanoate [cytoplasm]. Genes: YPO3830
- Lysophospholipase L2 (2-acylglycerophosphoethanolamine, n-C14:1) (LPLIPAL2E141): 2-Acyl-sn-glycero-3-phosphoethanolamine (n-C14:1) + H2O => (9E)-tetradecenoic acid + glycerophosphatidylethanolamine + H(+) [cytoplasm]. Genes: YPO3830
- Lysophospholipase L2 (2-acylglycerophosphoethanolamine, n-C16:1) (LPLIPAL2E161): 2-Acyl-sn-glycero-3-phosphoethanolamine (n-C16:1) + H2O => (9Z)-hexadecenoate + glycerophosphatidylethanolamine [cytoplasm]. Genes: YPO3830
- Lysophospholipase L2 (2-acylglycerophosphoethanolamine, n-C18:1) (LPLIPAL2E181): 2-Acyl-sn-glycero-3-phosphoethanolamine (n-C18:1) + H2O => glycerophosphatidylethanolamine + (9Z)-octadecenoate + H(+) [cytoplasm]. Genes: YPO3830
- Lysophospholipase L2 (2-acylglycerophosphoglycerol, n-C12:0) (LPLIPAL2G120): 2-Acyl-sn-glycero-3-phosphoglycerol (n-C12:0) + H2O => sn-glycero-3-phospho-(1'-rac-glycerol) + dodecanoate [cytoplasm]. Genes: YPO3830
- Lysophospholipase L2 (2-acylglycerophosphoglycerol, n-C14:0) (LPLIPAL2G140): 2-tetradecanoyl-sn-glycero-3-phospho-(1'-sn-glycerol) + H2O => sn-glycero-3-phospho-(1'-rac-glycerol) + tetradecanoate [cytoplasm]. Genes: YPO3830
- Lysophospholipase L2 (2-acylglycerophosphoglycerol, n-C14:1) (LPLIPAL2G141): 2-Acyl-sn-glycero-3-phosphoglycerol (n-C14:1) + H2O => sn-glycero-3-phospho-(1'-rac-glycerol) + (9E)-tetradecenoic acid + H(+) [cytoplasm]. Genes: YPO3830
- Lysophospholipase L2 (2-acylglycerophosphoglycerol, n-C16:0) (LPLIPAL2G160): 2-hexadecanoyl-sn-glycero-3-phospho-(1'-sn-glycerol) + H2O => hexadecanoate + sn-glycero-3-phospho-(1'-rac-glycerol) [cytoplasm]. Genes: YPO3830
- Lysophospholipase L2 (2-acylglycerophosphoglycerol, n-C16:1) (LPLIPAL2G161): 2-Acyl-sn-glycero-3-phosphoglycerol (n-C16:1) + H2O => sn-glycero-3-phospho-(1'-rac-glycerol) + (9Z)-hexadecenoate [cytoplasm]. Genes: YPO3830
- Lysophospholipase L2 (2-acylglycerophosphoglycerol, n-C18:0) (LPLIPAL2G180): 2-Acyl-sn-glycero-3-phosphoglycerol (n-C18:0) + H2O => sn-glycero-3-phospho-(1'-rac-glycerol) + octadecanoate [cytoplasm]. Genes: YPO3830
- Lysophospholipase L2 (2-acylglycerophosphoglycerol, n-C18:1) (LPLIPAL2G181): 2-Acyl-sn-glycero-3-phosphoglycerol (n-C18:1) + H2O => sn-glycero-3-phospho-(1'-rac-glycerol) + (9Z)-octadecenoate + H(+) [cytoplasm]. Genes: YPO3830
- N-acetylornithine deacetylase (NACODA): N-acetyl-L-glutamate 5-semialdehyde + H2O => L-glutamate 5-semialdehyde + acetate [cytoplasm]. Genes: YPO3928
- Palmitoleoyl acyltransferase to penta-acyl KDO2 lipid A (PALMITTRANS): acyl carrier protein + KDO2-(lauroyl)-(hexadecenoic)-lipid4 <=> KDO2-(lauroyl)-lipid4 + Cis-hexadec-9-enoyl-[acyl-carrier protein] (n-C16:1) [cytoplasm]. Genes: YPO3632
- Phosphatidate phosphatase (periplasmic, n-C14:0) (PAPA140pp): dimyristoyl phosphatidic acid + H2O => 1,2 ditetradecanoylglycerol + phosphate [periplasmic space]. Genes: YPO2223
- Phosphatidate phosphatase (n-C14:0) (PAPA140): dimyristoyl phosphatidic acid + H2O => 1,2 ditetradecanoylglycerol + phosphate [cytoplasm]. Genes: YPO2223
- Phosphatidate phosphatase (periplasmic, n-C18:0) (PAPA180pp): 3-(Phosphonooxy)-1,2-propanediyl dioctadecanoate + H2O => 2 H(+) + 1,2-dioctadecanoylglycerol + phosphate [periplasmic space]. Genes: YPO2223
- Phosphatidate phosphatase (n-C18:0) (PAPA180): 3-(Phosphonooxy)-1,2-propanediyl dioctadecanoate + H2O => 2 H(+) + 1,2-dioctadecanoylglycerol + phosphate [cytoplasm]. Genes: YPO2223
- Pyridoxine 5'-phosphate synthase (PDX5PS): NAD(+) + 1-deoxy-D-xylulose 5-phosphate + 4-(phosphooxy)-L-threonine => NADH + CO2 + H(+) + pyridoxine 5'-phosphate + phosphate + 2 H2O [cytoplasm]. Genes: YPO0493 and YPO2930
- Phosphatidylglycerol phosphate phosphatase (periplasm, n-C14:0) (PGPP140pp): Phosphatidylglycerophosphate (ditetradecanoyl, n-C14:0) + H2O => Phosphatidylglycerol (ditetradecanoyl, n-C14:0) + H(+) + phosphate [periplasmic space]. Genes: YPO2223 or YPO3179
- Phosphatidylglycerol phosphate phosphatase (n-C14:0) (PGPP140): Phosphatidylglycerophosphate (ditetradecanoyl, n-C14:0) + H2O => Phosphatidylglycerol (ditetradecanoyl, n-C14:0) + H(+) + phosphate [cytoplasm]. Genes: YPO2223 or YPO3179
- Phosphatidylglycerol phosphate phosphatase (periplasm, n-C14:1) (PGPP141pp): Phosphatidylglycerophosphate (ditetradec-7-enoyl, n-C14:1) + H2O => H(+) + Phosphatidylglycerol (ditetradec-7-enoyl, n-C14:1) + phosphate [periplasmic space]. Genes: YPO2223 or YPO3179
- Phosphatidylglycerol phosphate phosphatase (n-C14:1) (PGPP141): Phosphatidylglycerophosphate (ditetradec-7-enoyl, n-C14:1) + H2O => H(+) + Phosphatidylglycerol (ditetradec-7-enoyl, n-C14:1) + phosphate [cytoplasm]. Genes: YPO2223 or YPO3179
- Phosphatidylglycerol synthase (n-C14:0) (PGSA140): CMP + Phosphatidylglycerophosphate (ditetradecanoyl, n-C14:0) <=> sn-glycerol 3-phosphate + CDP-1,2-ditetradecanoylglycerol [cytoplasm]. Genes: YPO1867
- Phosphatidylglycerol synthase (n-C14:1) (PGSA141): CMP + Phosphatidylglycerophosphate (ditetradec-7-enoyl, n-C14:1) <=> sn-glycerol 3-phosphate + CDP-1,2-ditetradec-7-enoylglycerol [cytoplasm]. Genes: YPO1867
- Phospholipase A1 (phosphatidate, n-C16:1) (periplasm) (PLIPA1A161pp): 1,2-dihexadec-9-enoyl-sn-glycerol 3-phosphate + H2O => (9Z)-hexadecenoate + 2-hexadec-9-enoyl-sn-glycerol 3-phosphate [periplasmic space]. Genes: YPO3834
- Phospholipase A1 (phosphatidate, n-C18:1) (periplasm) (PLIPA1A181pp): 1,2-dioctadec-11-enoyl-sn-glycerol 3-phosphate + H2O => (9Z)-octadecenoate + 2-octadec-11-enoyl-sn-glycerol 3-phosphate [periplasmic space]. Genes: YPO3834
- Phospholipase A1 (phosphatidylethanolamine, n-C12:0) (periplasm) (PLIPA1E120pp): 1,2-didodecanoyl-sn-glycero-3-phosphoethanolamine + H2O => H(+) + 2-dodecanoyl-sn-glycero-3-phosphoethanolamine + dodecanoate [periplasmic space]. Genes: YPO3834
- Phospholipase A1 (phosphatidylethanolamine, n-C14:0) (periplasm) (PLIPA1E140pp): Phosphatidylethanolamine (ditetradecanoyl, n-C14:0) + H2O => H(+) + tetradecanoate + PE(0:0/14:0) [periplasmic space]. Genes: YPO3834
- Phospholipase A1 (phosphatidylethanolamine, n-C14:1) (periplasm) (PLIPA1E141pp): Phosphatidylethanolamine (ditetradec-7-enoyl, n-C14:1) + H2O => (9E)-tetradecenoic acid + 2-Acyl-sn-glycero-3-phosphoethanolamine (n-C14:1) + H(+) [periplasmic space]. Genes: YPO3834
- Phospholipase A1 (phosphatidylethanolamine, n-C16:1) (periplasm) (PLIPA1E161pp): Phosphatidylethanolamine (dihexadec-9enoyl, n-C16:1) + H2O => (9Z)-hexadecenoate + 2-Acyl-sn-glycero-3-phosphoethanolamine (n-C16:1) [periplasmic space]. Genes: YPO3834
- Phospholipase A1 (phosphatidylethanolamine, n-C18:1) (periplasm) (PLIPA1E181pp): Phosphatidylethanolamine (dioctadec-11-enoyl, n-C18:1) + H2O => (9Z)-octadecenoate + H(+) + 2-Acyl-sn-glycero-3-phosphoethanolamine (n-C18:1) [periplasmic space]. Genes: YPO3834
- Phospholipase A1 (phosphatidylglycerol, n-C12:0) (periplasm) (PLIPA1G120pp): dilauroyl phosphatidylglycerol + H2O => 2-Acyl-sn-glycero-3-phosphoglycerol (n-C12:0) + dodecanoate [periplasmic space]. Genes: YPO3834
- Phospholipase A1 (phosphatidylglycerol, n-C14:0) (periplasm) (PLIPA1G140pp): Phosphatidylglycerol (ditetradecanoyl, n-C14:0) + H2O => 2-tetradecanoyl-sn-glycero-3-phospho-(1'-sn-glycerol) + tetradecanoate [periplasmic space]. Genes: YPO3834
- Phospholipase A1 (phosphatidylglycerol, n-C14:1) (periplasm) (PLIPA1G141pp): Phosphatidylglycerol (ditetradec-7-enoyl, n-C14:1) + H2O => (9E)-tetradecenoic acid + H(+) + 2-Acyl-sn-glycero-3-phosphoglycerol (n-C14:1) [periplasmic space]. Genes: YPO3834
- Phospholipase A1 (phosphatidylglycerol, n-C16:0) (periplasm) (PLIPA1G160pp): dipalmitoyl phosphatidylglycerol + H2O => hexadecanoate + 2-hexadecanoyl-sn-glycero-3-phospho-(1'-sn-glycerol) [periplasmic space]. Genes: YPO3834
- Phospholipase A1 (phosphatidylglycerol, n-C16:1) (periplasm) (PLIPA1G161pp): Phosphatidylglycerol (dihexadec-9-enoyl, n-C16:1) + H2O => (9Z)-hexadecenoate + 2-Acyl-sn-glycero-3-phosphoglycerol (n-C16:1) [periplasmic space]. Genes: YPO3834
- Phospholipase A1 (phosphatidylglycerol, n-C18:0) (periplasm) (PLIPA1G180pp): distearoyl phosphatidylglycerol + H2O => octadecanoate + 2-Acyl-sn-glycero-3-phosphoglycerol (n-C18:0) [periplasmic space]. Genes: YPO3834
- Phospholipase A1 (phosphatidylglycerol, n-C18:1) (periplasm) (PLIPA1G181pp): Phosphatidylglycerol (dioctadec-11-enoyl, n-C18:1) + H2O => (9Z)-octadecenoate + H(+) + 2-Acyl-sn-glycero-3-phosphoglycerol (n-C18:1) [periplasmic space]. Genes: YPO3834
- Phospholipase A2 (phosphatidate, n-C16:1) (periplasm) (PLIPA2A161pp): 1,2-dihexadec-9-enoyl-sn-glycerol 3-phosphate + H2O => (9Z)-hexadecenoate + 1-hexadec-9-enoyl-sn-glycerol 3-phosphate [periplasmic space]. Genes: YPO3834
- Phospholipase A2 (phosphatidate, n-C18:1) (periplasm) (PLIPA2A181pp): 1,2-dioctadec-11-enoyl-sn-glycerol 3-phosphate + H2O => (9Z)-octadecenoate + 1-(11E-octadecenoyl)-sn-glycero-3-phosphate + 2 H(+) [periplasmic space]. Genes: YPO3834
- Phospholipase A2 (phosphatidylethanolamine, n-C12:0) (periplasm) (PLIPA2E120pp): 1,2-didodecanoyl-sn-glycero-3-phosphoethanolamine + H2O => PE(12:0/0:0) + H(+) + dodecanoate [periplasmic space]. Genes: YPO3834
- Phospholipase A2 (phosphatidylethanolamine, n-C14:0) (periplasm) (PLIPA2E140pp): Phosphatidylethanolamine (ditetradecanoyl, n-C14:0) + H2O => 1-tetradecanoyl-sn-glycero-3-phosphoethanolamine + H(+) + tetradecanoate [periplasmic space]. Genes: YPO3834
- Phospholipase A2 (phosphatidylethanolamine, n-C14:1) (periplasm) (PLIPA2E141pp): Phosphatidylethanolamine (ditetradec-7-enoyl, n-C14:1) + H2O => (9E)-tetradecenoic acid + H(+) + 1-Acyl-sn-glycero-3-phosphoethanolamine (n-C14:1) [periplasmic space]. Genes: YPO3834
- Phospholipase A2 (phosphatidylethanolamine, n-C16:0) (periplasm) (PLIPA2E160pp): 1,2-dihexadecanoyl-sn-glycero-3-phosphoethanolamine + H2O => hexadecanoate + H(+) + 1-hexadecanoyl-sn-glycero-3-phosphoethanolamine [periplasmic space]. Genes: YPO3834
- Phospholipase A2 (phosphatidylethanolamine, n-C16:1) (periplasm) (PLIPA2E161pp): Phosphatidylethanolamine (dihexadec-9enoyl, n-C16:1) + H2O => (9Z)-hexadecenoate + H(+) + a 1-acyl-sn-glycero-3-phosphoethanolamine (n-C16:1) [periplasmic space]. Genes: YPO3834
- Phospholipase A2 (phosphatidylethanolamine, n-C18:1) (periplasm) (PLIPA2E181pp): Phosphatidylethanolamine (dioctadec-11-enoyl, n-C18:1) + H2O => (9Z)-octadecenoate + H(+) + 1-Oleoylglycerophosphoethanolamine (Delta 9) [periplasmic space]. Genes: YPO3834
- Phospholipase A2 (phosphatidylglycerol, n-C12:0) (periplasm) (PLIPA2G120pp): dilauroyl phosphatidylglycerol + H2O => 1-dodecanoyl-sn-glycero-3-phospho-(1'-sn-glycerol) + H(+) + dodecanoate [periplasmic space]. Genes: YPO3834
- Phospholipase A2 (phosphatidylglycerol, n-C14:0) (periplasm) (PLIPA2G140pp): Phosphatidylglycerol (ditetradecanoyl, n-C14:0) + H2O => 1-tetradecanoyl-sn-glycero-3-phospho-(1'-sn-glycerol) + H(+) + tetradecanoate [periplasmic space]. Genes: YPO3834
- Phospholipase A2 (phosphatidylglycerol, n-C14:1) (periplasm) (PLIPA2G141pp): Phosphatidylglycerol (ditetradec-7-enoyl, n-C14:1) + H2O => (9E)-tetradecenoic acid + H(+) + 1-Acyl-sn-glycero-3-phosphoglycerol (n-C14:1) [periplasmic space]. Genes: YPO3834
- Phospholipase A2 (phosphatidylglycerol, n-C16:0) (periplasm) (PLIPA2G160pp): dipalmitoyl phosphatidylglycerol + H2O => hexadecanoate + 2 H(+) + 1-hexadecanoyl-sn-glycero-3-phospho-(1'-sn-glycerol) [periplasmic space]. Genes: YPO3834
- Phospholipase A2 (phosphatidylglycerol, n-C16:1) (periplasm) (PLIPA2G161pp): Phosphatidylglycerol (dihexadec-9-enoyl, n-C16:1) + H2O => (9Z)-hexadecenoate + PG(16:1(9Z)/0:0) [periplasmic space]. Genes: YPO3834
- Phospholipase A2 (phosphatidylglycerol, n-C18:0) (periplasm) (PLIPA2G180pp): distearoyl phosphatidylglycerol + H2O => 1-octadecanoyl-sn-glycero-3-phospho-(1'-sn-glycerol) + 2 H(+) + octadecanoate [periplasmic space]. Genes: YPO3834
- Phospholipase A2 (phosphatidylglycerol, n-C18:1) (periplasm) (PLIPA2G181pp): Phosphatidylglycerol (dioctadec-11-enoyl, n-C18:1) + H2O => (9Z)-octadecenoate + H(+) + 1-Acyl-sn-glycero-3-phosphoglycerol (n-C18:1) [periplasmic space]. Genes: YPO3834
- Phosphatidylserine decarboxylase (n-C14:0) (PSD140): 2 H(+) + Phosphatidylserine (ditetradecanoyl, n-C14:0) => Phosphatidylethanolamine (ditetradecanoyl, n-C14:0) + CO2 [cytoplasm]. Genes: YPO0364
- Phosphatidylserine decarboxylase (n-C14:1) (PSD141): 2 H(+) + Phosphatidylserine (ditetradec-7-enoyl, n-C14:1) => CO2 + Phosphatidylethanolamine (ditetradec-7-enoyl, n-C14:1) [cytoplasm]. Genes: YPO0364
- Phosphatidylserine syntase (n-C14:0) (PSSA140): CDP-1,2-ditetradecanoylglycerol + L-serine => CMP + 2 H(+) + Phosphatidylserine (ditetradecanoyl, n-C14:0) [cytoplasm]. Genes: YPO3273
- Phosphatidylserine syntase (n-C14:1) (PSSA141): CDP-1,2-ditetradec-7-enoylglycerol + L-serine => CMP + 2 H(+) + Phosphatidylserine (ditetradec-7-enoyl, n-C14:1) [cytoplasm]. Genes: YPO3273
- Ribonucleoside-triphosphate reductase (ATP) (flavodoxin) (RNTR1c): ATP + Flavodoxin (reduced) - obsolete => dATP + Flavodoxin (oxidized) - obsolete + H2O [cytoplasm]. Genes: (YPO2635 and YPO3454) or (YPO2635 and YPO3454 and YPO0088 and YPO3455) or (YPO0893 and YPO3454) or (YPO0893 and YPO3454 and YPO0088 and YPO3455)
- Ribonucleoside-triphosphate reductase (GTP) (flavodoxin) (RNTR2c): GTP + Flavodoxin (reduced) - obsolete => dGTP + Flavodoxin (oxidized) - obsolete + H2O [cytoplasm]. Genes: (YPO2635 and YPO3454) or (YPO2635 and YPO3454 and YPO0088 and YPO3455) or (YPO0893 and YPO3454) or (YPO0893 and YPO3454 and YPO0088 and YPO3455)
- Ribonucleoside-triphosphate reductase (CTP) (flavodoxin) (RNTR3c): CTP + Flavodoxin (reduced) - obsolete => dCTP + Flavodoxin (oxidized) - obsolete + H2O [cytoplasm]. Genes: (YPO2635 and YPO3454) or (YPO2635 and YPO3454 and YPO0088 and YPO3455) or (YPO0893 and YPO3454) or (YPO0893 and YPO3454 and YPO0088 and YPO3455)
- Ribonucleoside-triphosphate reductase (UTP) (flavodoxin) (RNTR4c): UTP + Flavodoxin (reduced) - obsolete => dUTP + Flavodoxin (oxidized) - obsolete + H2O [cytoplasm]. Genes: (YPO2635 and YPO3454) or (YPO2635 and YPO3454 and YPO0088 and YPO3455) or (YPO0893 and YPO3454) or (YPO0893 and YPO3454 and YPO0088 and YPO3455)
- Sucrose transport via PEP:Pyr (periplasm) (SUCptspp_1): phosphoenolpyruvate => sucrose 6(F)-phosphate + pyruvate [cytoplasm]
- Trans-2-decenoyl-ACP isomerase (T2DECAI): Cis-dec-3-enoyl-[acyl-carrier protein] (n-C10:1) <=> Trans-Dec-2-enoyl-[acyl-carrier protein] [cytoplasm]. Genes: YPO1430
- Thiazole phosphate synthesis (THZPSN): ATP + L-tyrosine + 1-deoxy-D-xylulose 5-phosphate + L-cysteine => 4-hydroxybenzyl alcohol + L-alanine + diphosphate + AMP + CO2 + H(+) + 4-methyl-5-(2-phosphooxyethyl)-thiazole + H2O [cytoplasm]. Genes: YPO3741 and YPO3743 and YPO3172 and YPO3742 and YPO3173

Group: reactions without an EC number (part 1 of 2)
